A KEGG organism pathway
Organism: Shewanella psychromarinicola (Prokaryotes > Bacteria > other Gammaproteobacteria > Shewanella)
The steps and any description are KEGG's general ones. This genome's genes are matched to them by orthology.

Reactions:
- L-Selenocysteine => L-Alanine + Hydrogen selenide. L-Selenocysteine + Reduced acceptor <=> Hydrogen selenide + L-Alanine + Acceptor (R03599, EC 4.4.1.16). Catalysed by cysteine desulfurase / selenocysteine lyase: EGC80_00845, EGC80_16185.
- Hydrogen selenide => Selenophosphoric acid. ATP + Hydrogen selenide + H2O <=> AMP + Selenophosphoric acid + Orthophosphate (R03595, EC 2.7.9.3). Catalysed by selenide, water dikinase: selD (EGC80_05635).
- Selenate => Adenylyl selenate. ATP + Selenate <=> Diphosphate + Adenylyl selenate (R04929, EC 2.7.7.4). Catalysed by sulfate adenylyltransferase subunit 1: cysN (EGC80_00870); sulfate adenylyltransferase subunit 2: cysD (EGC80_00875).
- L-Selenocysteine => L-Selenocystathionine. O-Phosphorylhomoserine + L-Selenocysteine <=> L-Selenocystathionine + Orthophosphate (R04944, EC 2.5.1.48). Catalysed by cystathionine gamma-synthase: metB (EGC80_07405).
- L-Selenocystathionine => Selenohomocysteine. L-Selenocystathionine + H2O <=> Selenohomocysteine + Ammonia + Pyruvate (R04941, EC 4.4.1.13). Catalysed by cysteine-S-conjugate beta-lyase: EGC80_18410; cysteine-S-conjugate beta-lyase: EGC80_17665.
- Selenohomocysteine => L-Selenomethionine. Selenohomocysteine + 5-Methyltetrahydropteroyltri-L-glutamate <=> L-Selenomethionine + Tetrahydropteroyltri-L-glutamate (R09365, EC 2.1.1.13, 2.1.1.14). Catalysed by 5-methyltetrahydrofolate--homocysteine methyltransferase: EGC80_22100; 5-methyltetrahydropteroyltriglutamate--homocysteine methyltransferase: EGC80_00040.
- L-Selenomethionine => Methaneselenol. L-Selenomethionine + H2O <=> Methaneselenol + Ammonia + 2-Oxobutanoate (R04770, EC 4.4.1.11). Catalysed by methionine-gamma-lyase: megL (EGC80_19530).
- L-Selenomethionine => Selenomethionyl-tRNA(Met). ATP + L-Selenomethionine + tRNA(Met) <=> AMP + Diphosphate + Selenomethionyl-tRNA(Met) (R04773, EC 6.1.1.10). Catalysed by methionyl-tRNA synthetase: EGC80_14750.
- L-Selenocysteine => L-Selenocystathionine. O-Succinyl-L-homoserine + L-Selenocysteine <=> L-Selenocystathionine + Succinate (R04946, EC 2.5.1.48). Catalysed by cystathionine gamma-synthase: metB.
- Selenite => Hydrogen selenide. Hydrogen selenide + 3 NADP+ + 3 H2O <=> Selenite + 3 NADPH + 5 H+ (R03596, EC 1.8.1.9). Catalysed by thioredoxin reductase (NADPH): trxB (EGC80_16740).
- Methylselenic acid => Methaneselenol. 2 NADPH + 2 H+ + Methylselenic acid <=> 2 NADP+ + 2 H2O + Methaneselenol (R09372, EC 1.8.1.9). Catalysed by thioredoxin reductase (NADPH): trxB.

Name of this pathway: Selenocompound metabolism - Shewanella psychromarinicola
KEGG pathway spsr00450
Class: Metabolism > Metabolism of other amino acids
